Organism: Pseudonocardia autotrophica NBRC 12743, genome GCF_003945385.1 (Actinomycetota); 7 of 10 orthologous groups of one pathway present.

- AcoB, Pyruvate/2-oxoglutarate/acetoin dehydrogenase complex, dehydrogenase (E1) component, beta subunit (COG0022; EC 1.2.4.1): Pdca_RS17810 (WP_085911142.1, 323 aa), Pdca_RS33340 (WP_085915520.1, 325 aa)
  N(6)-[(R)-lipoyl]-L-lysyl-[protein] + pyruvate + H(+) = N(6)-[(R)-S(8)-acetyldihydrolipoyl]-L-lysyl-[protein] + CO2
- AceF, Pyruvate/2-oxoglutarate dehydrogenase complex, dihydrolipoamide acyltransferase (E2) component (COG0508; EC 2.3.1.12): Pdca_RS12225 (WP_085914904.1, 600 aa), Pdca_RS13040 (WP_085911372.1, 254 aa), Pdca_RS17815 (WP_085911143.1, 508 aa), Pdca_RS27565 (WP_085912905.1, 1293 aa), Pdca_RS33335 (WP_085915519.1, 600 aa)
  N(6)-[(R)-dihydrolipoyl]-L-lysyl-[protein] + acetyl-CoA = N(6)-[(R)-S(8)-acetyldihydrolipoyl]-L-lysyl-[protein] + CoA
- PorA, Pyruvate:ferredoxin oxidoreductase or related 2-oxoacid:ferredoxin oxidoreductase, alpha subunit (COG0674; EC 1.2.7.1): Pdca_RS29515 (WP_125911612.1, 636 aa)
  2 oxidized [2Fe-2S]-[ferredoxin] + pyruvate + CoA = 2 reduced [2Fe-2S]-[ferredoxin] + acetyl-CoA + CO2 + H(+)
- PorB, Pyruvate:ferredoxin oxidoreductase or related 2-oxoacid:ferredoxin oxidoreductase, beta subunit (COG1013; EC 1.2.7.1): Pdca_RS29520 (WP_085915830.1, 355 aa)
  2 oxidized [2Fe-2S]-[ferredoxin] + pyruvate + CoA = 2 reduced [2Fe-2S]-[ferredoxin] + acetyl-CoA + CO2 + H(+)
- PorG, Pyruvate:ferredoxin oxidoreductase or related 2-oxoacid:ferredoxin oxidoreductase, gamma subunit (COG1014; EC 1.2.7.1): Pdca_RS11015 (WP_085914260.1, 1201 aa), Pdca_RS14505 (WP_085914369.1, 1195 aa), Pdca_RS29515 (WP_125911612.1, 636 aa)
  2 oxidized [2Fe-2S]-[ferredoxin] + pyruvate + CoA = 2 reduced [2Fe-2S]-[ferredoxin] + acetyl-CoA + CO2 + H(+)
- AcoA, TPP-dependent pyruvate or acetoin dehydrogenase subunit alpha (COG1071; EC 1.2.4.1): Pdca_RS17805 (WP_232021028.1, 353 aa), Pdca_RS33345 (WP_085915521.1, 397 aa)
  N(6)-[(R)-lipoyl]-L-lysyl-[protein] + pyruvate + H(+) = N(6)-[(R)-S(8)-acetyldihydrolipoyl]-L-lysyl-[protein] + CO2
- AceE, Pyruvate dehydrogenase complex, dehydrogenase (E1) component (COG2609; EC 1.2.4.1): Pdca_RS10285 (WP_085915305.1, 930 aa), Pdca_RS11550 (WP_085915350.1, 767 aa)
  N(6)-[(R)-lipoyl]-L-lysyl-[protein] + pyruvate + H(+) = N(6)-[(R)-S(8)-acetyldihydrolipoyl]-L-lysyl-[protein] + CO2
Not found in this genome: PorD (COG1144), PflD (COG1882), PDC1 (COG3961)

Pathway or system: Pyruvate oxidation.
